One subsystem of EMBL GEMs Neisseria weaveri NCTC13585, a genome-scale metabolic model of Neisseria weaveri NCTC13585: 5 reactions and 2 genes.
The model file names no subsystems; reactions are grouped by the subsystem or pathway that their identifiers have in BiGG, VMH, KEGG or MetaCyc, so a group may be only a fragment of its pathway.

1. GLYCL 2, EC 2.1.2.10
   CO2 + 5,10-Methylenetetrahydrofolate + NADH + Ammonium -> Glycine + NAD+ + 5,6,7,8-Tetrahydrofolate  (cytosol)
   Genes: WP_064130705.1

2. Nitrate reductase (Menaquinol-8) (periplasm), EC 1.7.99.4
   Menaquinol 8 [cytosol] + Nitrate [periplasm] -> Menaquinone 8 [cytosol] + H2O [periplasm] + Nitrite [periplasm]

3. Nitrite Reductase (Ubiquinole-8, periplasm)
   3 Ubiquinol-8 [cytosol] + 2 H+ [periplasm] + Nitrite [periplasm] -> 3 Ubiquinone-8 [cytosol] + 2 H2O [periplasm] + Ammonium [periplasm]

4. Nitrite Reductase (Menaquinole-8, periplasm)
   3 Menaquinol 8 [cytosol] + 2 H+ [periplasm] + Nitrite [periplasm] -> 3 Menaquinone 8 [cytosol] + 2 H2O [periplasm] + Ammonium [periplasm]

5. Nitric Oxide reductase (cytochrome b) periplasmic
   Menaquinol 8 [cytosol] + 2 Nitric oxide [periplasm] -> Menaquinone 8 [cytosol] + H2O [periplasm] + Nitrous oxide [periplasm]
   Genes: WP_064130695.1

Subsystem: Nitrogen metabolism